Organism: Ziziphus jujuba
Source: PlantRegMap
Method: promoter scan with the factor's binding motif, no further support

Genes with the motif in their promoter (153):
LOC107403264, LOC107403463, LOC107403478, LOC107403560, LOC107403584, LOC107403669, LOC107403938, LOC107404115, LOC107404400, LOC107404668, LOC107404886, LOC107404896, LOC107405598, LOC107405693, LOC107405712, LOC107405714, LOC107405919, LOC107406116, LOC107406209, LOC107406823, LOC107406884, LOC107407392, LOC107407523, LOC107407626, LOC107407917,
LOC107407972, LOC107408111, LOC107408140, LOC107408364, LOC107408402, LOC107408458, LOC107408601, LOC107408892, LOC107408979, LOC107409248, LOC107409306, LOC107409354, LOC107409367, LOC107409383, LOC107409719, LOC107410094, LOC107410253, LOC107410674, LOC107410868, LOC107411003, LOC107411088, LOC107411185, LOC107411402, LOC107411408, LOC107411584,
LOC107411652, LOC107411879, LOC107411916, LOC107412434, LOC107412436, LOC107412564, LOC107412876, LOC107413079, LOC107413130, LOC107413219, LOC107413302, LOC107413463, LOC107413946, LOC107414203, LOC107414548, LOC107415042, LOC107415347, LOC107415385, LOC107415521, LOC107415890, LOC107415902, LOC107415950, LOC107416368, LOC107417021, LOC107417105,
LOC107417243, LOC107417360, LOC107417500, LOC107418048, LOC107418213, LOC107418249, LOC107418572, LOC107418783, LOC107418851, LOC107418885, LOC107419431, LOC107420528, LOC107420961, LOC107420976, LOC107421063, LOC107421700, LOC107422044, LOC107422045, LOC107422663, LOC107422844, LOC107423153, LOC107423168, LOC107423885, LOC107423987, LOC107424236,
LOC107424305, LOC107424465, LOC107424638, LOC107424669, LOC107424857, LOC107424952, LOC107425906, LOC107426852, LOC107426853, LOC107427492, LOC107427615, LOC107427689, LOC107428057, LOC107428166, LOC107428326, LOC107428647, LOC107428660, LOC107429135, LOC107429139, LOC107429150, LOC107429459, LOC107429689, LOC107429845, LOC107429943, LOC107430276,
LOC107430433, LOC107430582, LOC107430685, LOC107431482, LOC107431523, LOC107431565, LOC107431737, LOC107431804, LOC107431836, LOC107431857, LOC107432232, LOC107432397, LOC107432894, LOC107432895, LOC107433215, LOC107433525, LOC107433547, LOC107433601, LOC107433703, LOC107433980, LOC107434035, LOC107434740, LOC107434875, LOC107435292, LOC107435844,
TRNAK-UUU, TRNAV-AAC, TRNAW-CCA

Regulon: LOC107423388 targets
Product: floricaula/leafy homolog
